Organism: Setaria viridis
Source: MapMan bin assignment (PLAZA 5.0)

Genes assigned to this bin (1):
- LOC117865343 (uncharacterized LOC117865343)

MapMan bin: Protein biosynthesis > organelle machinery > mitochondrial ribosome > large ribosomal subunit proteome > component mtRPL27
Identifier: 17.7.1.1.24
Parent bin: Protein biosynthesis > organelle machinery > mitochondrial ribosome > large ribosomal subunit proteome
